MapMan bin: RNA processing > organelle machinery > RNA modification > C-to-U RNA editing > PPR-type RNA editing factor activities > RNA editing factor (MEF25)
Species: Quercus lobata
Database: MapMan bin assignment (PLAZA 5.0)
Identifier: 16.11.3.3.4.30
Parent bin: RNA processing > organelle machinery > RNA modification > C-to-U RNA editing > PPR-type RNA editing factor activities

Genes assigned to this bin (3):
- QL09p051916
- QL09p052079
- QL09p052952
